EMBL GEMs Moraxella cuniculi DSM 21768: Nucleotide Salvage Pathway
Organism: Moraxella cuniculi DSM 21768
55 reactions and 27 genes.
The model file names no subsystems; reactions are grouped by the subsystem or pathway that their identifiers have in BiGG, VMH, KEGG or MetaCyc, so a group may be only a fragment of its pathway.

1. Adenylate kinase (ADK1), EC 2.7.4.3
   AMP + ATP <-> 2 ADP  (cytosol)
   Genes: WP_076555063.1

2. Adentylate kinase (GTP) (ADK3), EC 2.7.4.4
   AMP + GTP <-> ADP + GDP  (cytosol)
   Genes: WP_076555063.1

3. Adenosine kinase (ADNK1), EC 2.7.1.74
   Adenosine + ATP -> ADP + AMP + H+  (cytosol)
   Genes: WP_076555063.1 or WP_083647176.1

4. Ap4A synthetase (AP4AS), EC 2.7.7
   2 ATP + H+ -> P1,P4-Bis(5'-adenosyl) tetraphosphate + Diphosphate  (cytosol)
   Genes: WP_076555152.1

5. Ap4A hydrolase (AP4AH), EC 3.6.1.41
   P1,P4-Bis(5'-adenosyl) tetraphosphate + H2O -> 2 ADP + 2 H+  (cytosol)
   Genes: WP_076555134.1

6. ATP amine hydrolysis (spontaneous) (ATPHs), EC 3.5.4.18
   ATP + H+ + H2O -> ITP + Ammonium  (cytosol)
   Genes: none (spontaneous)

7. Adentylate kinase (ITP) (ADK4)
   AMP + ITP <-> ADP + IDP  (cytosol)
   Genes: WP_076555063.1

8. Nucleoside-triphosphatase (ITP) (NTP10), EC 3.6.1.5
   H2O + ITP -> H+ + IDP + Phosphate  (cytosol)
   Genes: WP_076555448.1

9. Nucleoside triphosphate pyrophosphorylase (itp) (NTPP9), EC 3.6.1.8
   H2O + ITP -> H+ + IMP + Diphosphate  (cytosol)
   Genes: WP_076554686.1

10. Cytosine deaminase (CSND), EC 3.5.4.1
   Cytosine + H+ + H2O -> Ammonium + Uracil  (cytosol)
   Genes: WP_076555937.1

11. Uracil phosphoribosyltransferase (UPPRT), EC 2.4.2.9
   5-Phospho-alpha-D-ribose 1-diphosphate + Uracil -> Diphosphate + UMP  (cytosol)
   Genes: WP_076556226.1

12. UMP kinase (UMPK), EC 2.7.4.4
   ATP + UMP <-> ADP + UDP  (cytosol)
   Genes: WP_076554493.1 or WP_076555920.1

13. Cytidylate kinase (CMP) (CYTK1), EC 2.7.4.25
   ATP + CMP <-> ADP + CDP  (cytosol)
   Genes: WP_076555920.1

14. Nucleoside-diphosphate kinase (ATP:CDP) (NDPK3), EC 2.7.4.6
   ATP + CDP <-> ADP + CTP  (cytosol)
   Genes: WP_076555063.1 or WP_076555110.1

15. Nucleoside-triphosphatase (CTP) (NTP5), EC 3.6.1.5
   CTP + H2O -> CDP + H+ + Phosphate  (cytosol)
   Genes: WP_076555448.1

16. Ribonucleoside-diphosphate reductase (CDP) (RNDR3), EC 1.17.4.1
   CDP + Reduced thioredoxin -> DCDP + H2O + Oxidized thioredoxin  (cytosol)
   Genes: WP_076555854.1 or (WP_076555234.1 and WP_076555711.1) or (WP_076555234.1 and WP_076555711.1 and WP_076555854.1)

17. Cytidylate kinase (dCMP) (CYTK2), EC 2.7.4.25
   ATP + DCMP <-> ADP + DCDP  (cytosol)
   Genes: WP_076555920.1

18. Nucleoside-diphosphate kinase (ATP:dCDP) (NDPK7), EC 2.7.4.6
   ATP + DCDP <-> ADP + DCTP  (cytosol)
   Genes: WP_076555063.1 or WP_076555110.1

19. DCTP deaminase (DCTPD), EC 3.5.4.13
   DCTP + H+ + H2O -> DUTP + Ammonium  (cytosol)
   Genes: WP_076555425.1

20. DUTP diphosphatase (DUTPDP), EC 3.6.1.23
   DUTP + H2O -> DUMP + H+ + Diphosphate  (cytosol)
   Genes: WP_076555436.1

21. Thymidylate synthase (TMDS), EC 2.1.1.45
   DUMP + 5,10-Methylenetetrahydrofolate -> 7,8-Dihydrofolate + DTMP  (cytosol)
   Genes: WP_076555814.1 or WP_076555981.1

22. DTMP kinase (DTMPK), EC 2.7.4.9
   ATP + DTMP <-> ADP + DTDP  (cytosol)
   Genes: WP_076554786.1

23. Nucleoside-diphosphate kinase (ATP:dTDP) (NDPK4), EC 2.7.4.6
   ATP + DTDP <-> ADP + DTTP  (cytosol)
   Genes: WP_076555063.1 or WP_076555110.1

24. Nucleoside triphosphate pyrophosphorylase (dttp) (NTPP7), EC 3.6.1.19
   DTTP + H2O -> DTMP + H+ + Diphosphate  (cytosol)
   Genes: WP_076555553.1

25. Uridylate kinase (dUMP) (URIDK2r), EC 2.7.4.9
   ATP + DUMP <-> ADP + DUDP  (cytosol)
   Genes: WP_076554493.1 or WP_076554786.1

26. Nucleoside-diphosphate kinase (ATP:dUDP) (NDPK6), EC 2.7.4.6
   ATP + DUDP <-> ADP + DUTP  (cytosol)
   Genes: WP_076555063.1 or WP_076555110.1

27. Nucleoside triphosphate pyrophosphorylase (dctp) (NTPP3), EC 3.6.1.65
   DCTP + H2O -> DCMP + H+ + Diphosphate  (cytosol)
   Genes: WP_076555553.1

28. Nucleoside triphosphate pyrophosphorylase (ctp) (NTPP4), EC 3.6.1.8
   CTP + H2O -> CMP + H+ + Diphosphate  (cytosol)
   Genes: WP_076555553.1

29. GTP amine hydrolysis (spontaneous) (GTPHs)
   GTP + H+ + H2O -> Ammonium + XTP  (cytosol)
   Genes: none (spontaneous)

30. Nucleoside triphosphate pyrophosphorylase (xtp) (NTPP11), EC 3.6.1.66
   H2O + XTP -> H+ + Diphosphate + Xanthosine 5'-phosphate  (cytosol)
   Genes: WP_076554686.1

31. Guanine phosphoribosyltransferase (GUAPRT), EC 2.4.2.8
   Guanine + 5-Phospho-alpha-D-ribose 1-diphosphate -> GMP + Diphosphate  (cytosol)
   Genes: WP_076555825.1

32. Guanylate kinase (GMP:ATP) (GK1), EC 2.7.4.8
   ATP + GMP <-> ADP + GDP  (cytosol)
   Genes: WP_076555487.1

33. Nucleoside-diphosphate kinase (ATP:GDP) (NDPK1), EC 2.7.4.6
   ATP + GDP <-> ADP + GTP  (cytosol)
   Genes: WP_076555063.1 or WP_076555110.1

34. Nucleoside-diphosphate kinase (ATP:UDP) (NDPK2), EC 2.7.4.6
   ATP + UDP <-> ADP + UTP  (cytosol)
   Genes: WP_076555063.1 or WP_076555110.1

35. Nucleoside triphosphate pyrophosphorylase (utp) (NTPP8), EC 3.6.1.8
   H2O + UTP -> H+ + Diphosphate + UMP  (cytosol)
   Genes: WP_076555553.1

36. Nicotinate-nucleotide adenylyltransferase (NNATr), EC 2.7.7.18
   ATP + H+ + Nicotinate D-ribonucleotide <-> Deamino-NAD+ + Diphosphate  (cytosol)
   Genes: WP_076554871.1 or WP_076554939.1

37. Nucleoside-triphosphatase (GTP) (NTP3), EC 3.6.5.6
   GTP + H2O -> GDP + H+ + Phosphate  (cytosol)
   Genes: WP_076555448.1

38. Nucleoside triphosphate pyrophosphorylase (gtp) (NTPP2), EC 3.6.1.8
   GTP + H2O -> GMP + H+ + Diphosphate  (cytosol)
   Genes: WP_076555553.1 or WP_078310012.1

39. Nucleoside triphosphate pyrophosphorylase (atp) (NTPP6), EC 3.6.1.8
   ATP + H2O -> AMP + H+ + Diphosphate  (cytosol)
   Genes: WP_076555553.1

40. Purine-nucleoside phosphorylase (Deoxyadenosine) (PUNP2), EC 2.4.2.1
   Deoxyadenosine + Phosphate <-> 2-Deoxy-D-ribose 1-phosphate + Adenine  (cytosol)

41. Purine-nucleoside phosphorylase (Deoxyinosine) (PUNP6), EC 2.4.2.4
   Deoxyinosine + Phosphate <-> 2-Deoxy-D-ribose 1-phosphate + Hypoxanthine  (cytosol)

42. Hypoxanthine phosphoribosyltransferase (Hypoxanthine) (HXPRT), EC 2.4.2.8
   Hypoxanthine + 5-Phospho-alpha-D-ribose 1-diphosphate -> IMP + Diphosphate  (cytosol)
   Genes: WP_076555825.1

43. Ribonucleoside-diphosphate reductase (ADP) (RNDR1), EC 1.17.4.1
   ADP + Reduced thioredoxin -> DADP + H2O + Oxidized thioredoxin  (cytosol)
   Genes: WP_076555854.1 or (WP_076555234.1 and WP_076555711.1) or (WP_076555234.1 and WP_076555711.1 and WP_076555854.1)

44. Deoxyadenylate kinase (DADK), EC 2.7.4.3
   ATP + DAMP <-> ADP + DADP  (cytosol)
   Genes: WP_076554221.1 or WP_076555063.1

45. Nucleoside-diphosphate kinase (ATP:dADP) (NDPK8), EC 2.7.4.6
   ATP + DADP <-> ADP + DATP  (cytosol)
   Genes: WP_076555063.1 or WP_076555110.1

46. DATP amine hydrolysis (spontaneous) (DATPHs)
   DATP + H+ + H2O -> DITP + Ammonium  (cytosol)
   Genes: none (spontaneous)

47. Nucleoside triphosphate pyrophosphorylase (ditp) (NTPP10), EC 3.6.1.66
   DITP + H2O -> DIMP + H+ + Diphosphate  (cytosol)
   Genes: WP_076554686.1

48. 5'-nucleotidase (dIMP) (NTD12)
   DIMP + H2O -> Deoxyinosine + Phosphate  (cytosol)

49. Nucleoside triphosphate pyrophosphorylase (datp) (NTPP5), EC 3.6.1.19
   DATP + H2O -> DAMP + H+ + Diphosphate  (cytosol)
   Genes: WP_076555553.1

50. Ribonucleoside-diphosphate reductase (GDP) (RNDR2), EC 1.17.4.1
   GDP + Reduced thioredoxin -> DGDP + H2O + Oxidized thioredoxin  (cytosol)
   Genes: WP_076555854.1 or (WP_076555234.1 and WP_076555711.1) or (WP_076555234.1 and WP_076555711.1 and WP_076555854.1)

51. Deoxyguanylate kinase (dGMP:ATP) (DGK1), EC 2.7.4.8
   ATP + DGMP <-> ADP + DGDP  (cytosol)
   Genes: WP_076555487.1

52. Nucleoside-diphosphate kinase (ATP:dGDP) (NDPK5), EC 2.7.4.6
   ATP + DGDP <-> ADP + DGTP  (cytosol)
   Genes: WP_076555063.1 or WP_076555110.1

53. Nucleoside triphosphate pyrophosphorylase (dgtp) (NTPP1), EC 3.6.1.19
   DGTP + H2O -> DGMP + H+ + Diphosphate  (cytosol)
   Genes: WP_076555553.1 or WP_078310012.1

54. Nucleoside triphosphate tripolyhydrolase (NTPTP1), EC 3.1.5.1
   DGTP + H2O -> Deoxyguanosine + Inorganic triphosphate  (cytosol)
   Genes: WP_076554717.1

55. Ribonucleoside-diphosphate reductase (UDP) (RNDR4), EC 1.17.4.1
   Reduced thioredoxin + UDP -> DUDP + H2O + Oxidized thioredoxin  (cytosol)
   Genes: WP_076555854.1 or (WP_076555234.1 and WP_076555711.1) or (WP_076555234.1 and WP_076555711.1 and WP_076555854.1)

Genes: WP_076555063.1, WP_083647176.1, WP_076555134.1, WP_076555152.1, WP_076555937.1, WP_076555920.1, WP_076554221.1, WP_076555425.1, WP_076555487.1, WP_076554786.1, WP_076555436.1, WP_076555825.1, WP_076555110.1, WP_076554871.1, WP_076554939.1, WP_076555448.1, WP_076555553.1, WP_078310012.1, WP_076554686.1, WP_076554717.1, WP_076555854.1, WP_076555234.1, WP_076555711.1, WP_076555814.1, WP_076555981.1, WP_076554493.1, WP_076556226.1